Organism: Homo sapiens

Predicted complexes listed under this subunit:
1. GALC, [this subunit] [hu.MAP2, hu.MAP3]
2. BUD23, GALC, [this subunit], TRMT112 [hu.MAP2]
3. GALC, [this subunit], PYROXD2, OTUD6B [hu.MAP3]
4. [this subunit], PYROXD2, THUMPD2, TRMT112 [hu.MAP3]
5. LPL, GALC, [this subunit], EEF2KMT, TRMT112 [hu.MAP3]
6. BUD23, ASS1, PFKM, GALC, [this subunit], TRMT112 [hu.MAP2]

Subunit: TRMT11